Tetrahydrofolate biosynthesis in Tropheryma whipplei str. Twist

Class: Cofactor biosynthesis. Proteins placed by automatic annotation (unreviewed entries).

Sub-pathway: 7,8-dihydrofolate from 2-amino-4-hydroxy-6-hydroxymethyl-7,8-dihydropteridine diphosphate and 4-aminobenzoate
Step 1 of 2: dihydropteroate synthase (EC 2.5.1.15); 2-amino-4-hydroxy-6-hydroxymethyldihydropteridine diphosphokinase (EC 2.7.6.3). Genes: folPXK (TWT_586, Q83FV9)
  (7,8-dihydropterin-6-yl)methyl diphosphate + 4-aminobenzoate = 7,8-dihydropteroate + diphosphate [RHEA:19949]
  6-hydroxymethyl-7,8-dihydropterin + ATP = (7,8-dihydropterin-6-yl)methyl diphosphate + AMP + H(+) [RHEA:11412]
